Sulfur relay system - Colletotrichum lupini
KEGG pathway clup04122
Organism: Colletotrichum lupini (Eukaryotes > Fungi > Ascomycetes > Sordariomycetes)
Projected from a reference pathway through KEGG orthologs, so not all of it need apply to this organism.
Only part of this genome's gene assignments is listed here.
Class: Genetic Information Processing > Folding, sorting and degradation

[Interactions and regulation (reference wiring, genes placed by orthology)]
CLUP02_10721 [iscS] activates CLUP02_14019 [TST].
CLUP02_14019 [TST] activates CLUP02_11747 [MOCS3].
CLUP02_16543 [CTU1] activates CLUP02_03445 [CTU2].
CLUP02_10721 [iscS] activates CLUP02_11747 [MOCS3].
CLUP02_09086 [MOCS2B] binds CLUP02_11747 [MOCS3].

[Genes]
CLUP02_14019: rhodanese-like domain-containing protein [K01011; EC 2.8.1.1, 2.8.1.2]
CLUP02_09086: uncharacterized protein [K03635; EC 2.8.1.12]
CLUP02_03370: uncharacterized protein [K03639; EC 4.1.99.22]
CLUP02_10721: cysteine desulfurase IscS [K04487; EC 2.8.1.7]
CLUP02_11747: ThiF family protein [K11996; EC 2.7.7.80, 2.8.1.11]
CLUP02_16543: PP-loop family protein [K14168; EC 2.7.7.-]
CLUP02_03445: uncharacterized protein [K14169]
CLUP02_14637: redoxin [K14171; EC 1.11.1.24]
